# Protein biosynthesis > ribosome biogenesis > large ribosomal subunit (LSU) > LSU processome > 60S ribosomal subunit cytoplasmic maturation > regulatory GTPase (EFL1)

Organism: Beta vulgaris subsp. vulgaris
Source: MapMan bin assignment (MapMan store resource 534)

Genes assigned to this bin (1):
- bv7_171440_mzax

Identifier: 17.1.2.2.3.4
Parent bin: Protein biosynthesis > ribosome biogenesis > large ribosomal subunit (LSU) > LSU processome > 60S ribosomal subunit cytoplasmic maturation
